Chromatin organisation > post-translational histone modification > histone lysine methylation > JmjC group histone demethylase activities
Carica papaya, MapMan bin assignment (PLAZA 5.0)

Identifier: 12.3.3.8
Parent bin: Chromatin organisation > post-translational histone modification > histone lysine methylation
Child terms with annotated genes: Chromatin organisation > post-translational histone modification > histone lysine methylation > JmjC group histone demethylase activities > histone demethylase (KDM3) (7); Chromatin organisation > post-translational histone modification > histone lysine methylation > JmjC group histone demethylase activities > histone demethylase (JMJD6) (2); Chromatin organisation > post-translational histone modification > histone lysine methylation > JmjC group histone demethylase activities > histone demethylase (PKDM7) (3); Chromatin organisation > post-translational histone modification > histone lysine methylation > JmjC group histone demethylase activities > histone demethylase (PKDM8) (2); Chromatin organisation > post-translational histone modification > histone lysine methylation > JmjC group histone demethylase activities > histone demethylase (PKDM9) (2); Chromatin organisation > post-translational histone modification > histone lysine methylation > JmjC group histone demethylase activities > histone demethylase (PKDM12) (1)

Chromatin organisation > post-translational histone modification > histone lysine methylation > JmjC group histone demethylase activities > histone demethylase (KDM3) (7):
- Cpa.g.sc152.48
- Cpa.g.sc96.28
- Cpa.g.sc48.77
- Cpa.g.sc27.137
- Cpa.g.sc152.49
- Cpa.g.sc3.87
- Cpa.g.sc707.1

Chromatin organisation > post-translational histone modification > histone lysine methylation > JmjC group histone demethylase activities > histone demethylase (JMJD6) (2):
- Cpa.g.sc222.11
- Cpa.g.sc36.164

Chromatin organisation > post-translational histone modification > histone lysine methylation > JmjC group histone demethylase activities > histone demethylase (PKDM7) (3):
Cpa.g.sc162.48, Cpa.g.sc50.17, Cpa.g.sc192.23

Chromatin organisation > post-translational histone modification > histone lysine methylation > JmjC group histone demethylase activities > histone demethylase (PKDM8) (2):
Cpa.g.sc43.90, Cpa.g.sc90.3

Chromatin organisation > post-translational histone modification > histone lysine methylation > JmjC group histone demethylase activities > histone demethylase (PKDM9) (2):
- Cpa.g.sc53.93
- Cpa.g.sc4.49

Chromatin organisation > post-translational histone modification > histone lysine methylation > JmjC group histone demethylase activities > histone demethylase (PKDM12) (1):
Cpa.g.sc84.102
